# Pyrimidine metabolism - Nakamurella sp. PAMC28650
KEGG pathway naka00240
Organism: Nakamurella sp. PAMC28650 (Prokaryotes > Bacteria > Actinomycetota > Nakamurella)
The steps and any description are KEGG's general ones. This genome's genes are matched to them by orthology.
Class: Metabolism > Nucleotide metabolism

Pyrimidine ribonucleotide biosynthesis, UMP => UDP/UTP,CDP/CTP (module M00052, complete in this genome)
1. UMP <=> UDP. ATP + UMP <=> ADP + UDP (R00158, EC 2.7.4.22). Catalysed by uridylate kinase: H7F38_15795.
2. UDP <=> UTP. ATP + UDP <=> ADP + UTP (R00156, EC 2.7.4.6). Catalysed by nucleoside-diphosphate kinase: ndk (H7F38_21535).
3. UTP => CTP. ATP + UTP + Ammonia <=> ADP + Orthophosphate + CTP (R00571, EC 6.3.4.2). Catalysed by CTP synthase: H7F38_12320. Alternatively: ATP + UTP + L-Glutamine + H2O <=> ADP + Orthophosphate + CTP + L-Glutamate (R00573, EC 6.3.4.2). Catalysed by CTP synthase: H7F38_12320.
4. CTP <=> CDP. ATP + CDP <=> ADP + CTP (R00570, EC 2.7.4.6). Catalysed by nucleoside-diphosphate kinase: ndk.

De novo pyrimidine biosynthesis, glutamine (+ PRPP) => UMP (module M00051, partly present)
1. L-Glutamine => Carbamoyl phosphate. 2 ATP + L-Glutamine + HCO3- + H2O <=> 2 ADP + Orthophosphate + L-Glutamate + Carbamoyl phosphate (R00575, EC 6.3.5.5). Catalysed by carbamoyl-phosphate synthase large subunit: carB (H7F38_22565); carbamoyl-phosphate synthase small subunit: carA (H7F38_22570).
2. Carbamoyl phosphate => N-Carbamoyl-L-aspartate. Carbamoyl phosphate + L-Aspartate <=> Orthophosphate + N-Carbamoyl-L-aspartate (R01397, EC 2.1.3.2). Catalysed by aspartate carbamoyltransferase catalytic subunit: H7F38_22585.
3. N-Carbamoyl-L-aspartate <=> (S)-Dihydroorotate. (S)-Dihydroorotate + H2O <=> N-Carbamoyl-L-aspartate (R01993, EC 3.5.2.3). Catalysed by dihydroorotase: H7F38_22580.
4. (S)-Dihydroorotate <=> Orotate. (S)-Dihydroorotate + Fumarate <=> Orotate + Succinate (R01867, EC 1.3.98.1). Catalysed by dihydroorotate dehydrogenase (fumarate): H7F38_18945. Alternatively: (S)-Dihydroorotate + Quinone <=> Orotate + Hydroquinone (R01868, EC 1.3.5.2). Catalysed by dihydroorotate dehydrogenase: H7F38_22560.
5. Orotate + 5-Phospho-alpha-D-ribose 1-diphosphate <=> Orotidine 5'-phosphate. Orotidine 5'-phosphate + Diphosphate <=> Orotate + 5-Phospho-alpha-D-ribose 1-diphosphate (R01870, EC 2.4.2.10). Catalysed by orotate phosphoribosyltransferase: H7F38_00775.
6. Orotidine 5'-phosphate => UMP. Orotidine 5'-phosphate <=> UMP + CO2 (R00965, EC 4.1.1.23). Catalysed by orotidine-5'-phosphate decarboxylase: pyrF (H7F38_22555).

Pyrimidine deoxyribonucleotide biosynthesis, UDP => dTTP (module M00938, partly present)
1. UDP => dUDP. dUDP + Thioredoxin disulfide + H2O <=> Thioredoxin + UDP (R02018, EC 1.17.4.1). Catalysed by ribonucleoside-diphosphate reductase alpha chain: H7F38_12665.
2. dUDP <=> dUTP. ATP + dUDP <=> ADP + dUTP (R02331, EC 2.7.4.6). Catalysed by nucleoside-diphosphate kinase: ndk.
3. dUTP => dUMP. Reaction R02100. No gene is listed for this step.
4. dUMP => dTMP. dUMP + 5,10-Methylenetetrahydrofolate <=> Dihydrofolate + dTMP (R02101, EC 2.1.1.45). Catalysed by thymidylate synthase: H7F38_16720. Alternatively: 5,10-Methylenetetrahydrofolate + dUMP + NADPH + H+ <=> Tetrahydrofolate + dTMP + NADP+ (R06613, EC 2.1.1.148). Catalysed by thymidylate synthase (FAD): H7F38_17720.
5. dTMP => dTDP. ATP + dTMP <=> ADP + dTDP (R02094, EC 2.7.4.9). Catalysed by dTMP kinase: H7F38_08450, H7F38_22505.
6. dTDP <=> dTTP. ATP + dTDP <=> ADP + dTTP (R02093, EC 2.7.4.6). Catalysed by nucleoside-diphosphate kinase: ndk.

Pyrimidine degradation, uracil => beta-alanine, thymine => 3-aminoisobutanoate (module M00046, partly present)
1. Uracil <=> 5,6-Dihydrouracil. Reaction R00978 or R00977. No gene is listed for this step.
2. 5,6-Dihydrouracil <=> 3-Ureidopropionate. 5,6-Dihydrouracil + H2O <=> 3-Ureidopropionate (R02269, EC 3.5.2.2). Catalysed by dihydropyrimidinase: hydA (H7F38_18760).
3. 3-Ureidopropionate => beta-Alanine. 3-Ureidopropionate + H2O <=> beta-Alanine + CO2 + Ammonia (R00905, EC 3.5.1.6). Catalysed by beta-ureidopropionase: H7F38_18755; beta-ureidopropionase / N-carbamoyl-L-amino-acid hydrolase: H7F38_22300.
4. New starting compound: Thymine <=> (R)-5,6-Dihydrothymine. Reaction R01415 or R11026. No gene is listed for this step.
5. (R)-5,6-Dihydrothymine <=> (R)-3-Ureidoisobutyrate. (R)-5,6-Dihydrothymine + H2O <=> (R)-3-Ureidoisobutyrate (R03055, EC 3.5.2.2). Catalysed by dihydropyrimidinase: hydA.
6. (R)-3-Ureidoisobutyrate => (R)-3-Amino-2-methylpropanoate. (R)-3-Ureidoisobutyrate + H2O <=> (R)-3-Amino-2-methylpropanoate + CO2 + Ammonia (R04666, EC 3.5.1.6). Catalysed by beta-ureidopropionase: H7F38_18755; beta-ureidopropionase / N-carbamoyl-L-amino-acid hydrolase: H7F38_22300.

Deoxyribonucleotide biosynthesis, ADP/GDP/CDP/UDP => dATP/dGTP/dCTP/dUTP (module M00053, partly present)
1. ADP => dADP. dADP + Thioredoxin disulfide + H2O <=> Thioredoxin + ADP (R02017, EC 1.17.4.1). Catalysed by ribonucleoside-diphosphate reductase alpha chain: H7F38_12665.
2. dADP => dATP. ATP + dADP <=> ADP + dATP (R01137, EC 2.7.4.6). Catalysed by nucleoside-diphosphate kinase: ndk.
3. New starting compound: GDP => dGDP. dGDP + Thioredoxin disulfide + H2O <=> GDP + Thioredoxin (R02019, EC 1.17.4.1). Catalysed by ribonucleoside-diphosphate reductase alpha chain: H7F38_12665.
4. dGDP => dGTP. ATP + dGDP <=> ADP + dGTP (R01857, EC 2.7.4.6). Catalysed by nucleoside-diphosphate kinase: ndk.
5. New starting compound: CDP => dCDP. dCDP + Thioredoxin disulfide + H2O <=> Thioredoxin + CDP (R02024, EC 1.17.4.1). Catalysed by ribonucleoside-diphosphate reductase alpha chain: H7F38_12665.
6. dCDP <=> dCTP. ATP + dCDP <=> ADP + dCTP (R02326, EC 2.7.4.6). Catalysed by nucleoside-diphosphate kinase: ndk.
7. New starting compound: UDP => dUDP. Reaction R02018 (H7F38_12665), as in step 1 of module M00938.
8. dUDP <=> dUTP. Reaction R02331 (ndk), as in step 2 of module M00938.

Further reactions
- Uracil => UMP. UMP + Diphosphate <=> Uracil + 5-Phospho-alpha-D-ribose 1-diphosphate (R00966, EC 2.4.2.9). Catalysed by uracil phosphoribosyltransferase: upp (H7F38_10940); pyrimidine operon attenuation protein / uracil phosphoribosyltransferase: pyrR (H7F38_22590).
- UMP => Uridine. UMP + H2O <=> Uridine + Orthophosphate (R00963, EC 3.1.3.5). Catalysed by 5'-nucleotidase: H7F38_24665.
- Uracil <=> Pseudouridine 5'-phosphate. Uracil + D-Ribose 5-phosphate <=> Pseudouridine 5'-phosphate + H2O (R01055, EC 4.2.1.70). Catalysed by pseudouridylate synthase: H7F38_12960.
- Uridine => Uracil. Uridine + H2O <=> Uracil + D-Ribose (R01080, EC 3.2.2.3). Catalysed by inosine/uridine nucleosidase: H7F38_12085.
- dUMP => dUDP. ATP + dUMP <=> ADP + dUDP (R02098, EC 2.7.4.9). Catalysed by dTMP kinase: H7F38_08450, H7F38_22505.
- dUMP => Deoxyuridine. dUMP + H2O <=> Deoxyuridine + Orthophosphate (R02102, EC 3.1.3.5). Catalysed by 5'-nucleotidase: H7F38_24665.
- Deoxyuridine => dUMP. ATP + Deoxyuridine <=> ADP + dUMP (R02099, EC 2.7.1.21). Catalysed by thymidine kinase: H7F38_16375.
- Deoxyuridine <=> Uracil. Deoxyuridine + Orthophosphate <=> Uracil + 2-Deoxy-D-ribose 1-phosphate (R02484, EC 2.4.2.4). Catalysed by thymidine phosphorylase: H7F38_10790.
- dTMP => Thymidine. dTMP + H2O <=> Thymidine + Orthophosphate (R01569, EC 3.1.3.5). Catalysed by 5'-nucleotidase: H7F38_24665.
- Thymidine => dTMP. ATP + Thymidine <=> ADP + dTMP (R01567, EC 2.7.1.21). Catalysed by thymidine kinase: H7F38_16375.
- Thymidine <=> Thymine + 2-Deoxy-D-ribose 1-phosphate. Thymidine + Orthophosphate <=> Thymine + 2-Deoxy-D-ribose 1-phosphate (R01570, EC 2.4.2.4). Catalysed by thymidine phosphorylase: H7F38_10790.
- dTTP => dTMP. dTTP + H2O <=> dTMP + Diphosphate (R11323, EC 3.6.1.-). Catalysed by nucleoside triphosphate pyrophosphatase: maf (H7F38_11140).
- UTP => UMP. UTP + H2O <=> UMP + Diphosphate (R00662, EC 3.6.1.-). Catalysed by nucleoside triphosphate pyrophosphatase: maf.
- CTP => CMP. CTP + H2O <=> CMP + Diphosphate (R00515, EC 3.6.1.-). Catalysed by nucleoside triphosphate pyrophosphatase: maf.
- Cytosine => Uracil. Cytosine + H2O <=> Uracil + Ammonia (R00974, EC 3.5.4.1). Catalysed by cytosine/creatinine deaminase: H7F38_24855; cytosine/creatinine deaminase: H7F38_22245.
- CMP => Cytidine. CMP + H2O <=> Cytidine + Orthophosphate (R00511, EC 3.1.3.5). Catalysed by 5'-nucleotidase: H7F38_24665.
- CMP <=> CDP. ATP + CMP <=> ADP + CDP (R00512, EC 2.7.4.25). Catalysed by CMP/dCMP kinase: H7F38_12355.
- dCMP => Deoxycytidine. dCMP + H2O <=> Deoxycytidine + Orthophosphate (R01664, EC 3.1.3.5). Catalysed by 5'-nucleotidase: H7F38_24665.
- dCMP <=> dCDP. ATP + dCMP <=> ADP + dCDP (R01665, EC 2.7.4.25). Catalysed by CMP/dCMP kinase: H7F38_12355.
- 2'-Deoxy-5-hydroxymethylcytidine-5'-diphosphate => 2'-Deoxy-5-hydroxymethylcytidine-5'-triphosphate. 2'-Deoxy-5-hydroxymethylcytidine-5'-diphosphate + ATP <=> 2'-Deoxy-5-hydroxymethylcytidine-5'-triphosphate + ADP (R00139, EC 2.7.4.6). Catalysed by nucleoside-diphosphate kinase: ndk.
- Deoxycytidine => Deoxyuridine. Deoxycytidine + H2O <=> Deoxyuridine + Ammonia (R02485, EC 3.5.4.5). Catalysed by cytidine deaminase: H7F38_10760.
- dCTP => dUTP. dCTP + H2O <=> dUTP + Ammonia (R02325, EC 3.5.4.13). Catalysed by dCTP deaminase: H7F38_06500.
- Cytidine => Uridine. Cytidine + H2O <=> Uridine + Ammonia (R01878, EC 3.5.4.5). Catalysed by cytidine deaminase: H7F38_10760.
- 5-Methylcytosine => Thymine. 5-Methylcytosine + H2O <=> Thymine + Ammonia (R01411, EC 3.5.4.1). Catalysed by cytosine/creatinine deaminase: H7F38_24855; cytosine/creatinine deaminase: H7F38_22245.

Modules complete in this genome
- Pyrimidine ribonucleotide biosynthesis, UMP => UDP/UTP,CDP/CTP (M00052)
